# Hormone signaling - Cercocebus atys (sooty mangabey)
KEGG pathway caty04081
Organism: Cercocebus atys (sooty mangabey) (Eukaryotes > Animals > Mammals > Primates)
Derived from the reference map by orthology, which does not show that the pathway is active here.
Class: Environmental Information Processing > Signaling molecules and interaction

## Interactions and regulation (reference wiring, genes placed by orthology)
Key: -> activation, -| inhibition, => induced expression, =| repressed expression, --- binding, -+- dissociation, ..> indirect effect, -/- lost interaction, ... state change.
TRH -> TRHR
TRHR -> GNAQ group (GNAQ, GNA11, GNA14, GNA15, GNB1, GNB2, GNB3, GNB4, GNB5, GNG2, GNG3, GNG5, GNG11, GNG12, GNGT1, GNGT2, 105581531 [GNG11], 105601524 [GNG12])
GNAQ group -> PLCB2 group (PLCB2, PLCB3, PLCB4, PLCB1)
NPPA -> NPR1; NPR3
NPR1 -> 3',5'-Cyclic GMP
3',5'-Cyclic GMP -> PRKG1/PRKG2
NPR3 -> GNAI2 group (GNAI2, GNAI1, GNAI3, GNAO1, GNB1, GNB2, GNB3, GNB4, GNB5, GNG2, GNG3, GNG5, GNG11, GNG12, GNGT1, GNGT2, 105581531 [GNG11], 105601524 [GNG12])
GNAI2 group -| ADCY1 group (ADCY1, ADCY2, ADCY3, ADCY4, ADCY5, ADCY6, ADCY7, ADCY8, ADCY9)
ADCY1 group -> 3',5'-Cyclic AMP
3',5'-Cyclic AMP -> PRKACG/PRKACB/PRKACA
Urodilatin -> NPR3; NPR1
GHRH -> GHRHR
GHRHR -> GNB1 group (GNB1, GNB2, GNB3, GNB4, GNB5, GNG2, GNG3, GNG5, GNG11, GNG12, GNGT1, GNGT2, 105585318 [GNAS], 105585319 [GNAS], 105581531 [GNG11], 105601524 [GNG12])
GNB1 group -> ADCY1 group
SST -> SSTR1 group (SSTR1, SSTR2, SSTR3, SSTR4, SSTR5)
SSTR1 group -> GNAI2 group
GNRH1/GNRH2 -> GNRHR2/GNRHR
GNRHR2/GNRHR -> GNAQ group; GNB1 group
CRH group (CRH, UCN, UCN2, UCN3) -> CRHR1/CRHR2
CRHR1/CRHR2 -> GNAQ group; GNAI2 group; GNB1 group
NPPB -> NPR1; NPR3
NPPC -> NPR2; NPR3
NPR2 -> 3',5'-Cyclic GMP
L-Noradrenaline/L-Adrenaline -> ADRA1A/ADRA1B/ADRA1D; ADRA2A/ADRA2B/ADRA2C; ADRB1/ADRB2/ADRB3
ADRB1/ADRB2/ADRB3 -> GNB1 group; GNAI2 group
ADRA2A/ADRA2B/ADRA2C -> GNAI2 group
ADRA1A/ADRA1B/ADRA1D -> GNAQ group
HCRT -> HCRTR1/HCRTR2
HCRTR1/HCRTR2 -> GNAQ group; GNB1 group
PRLHR -> GNAQ group; GNAI2 group
AGT -> AGTR1; AGTR2
AGTR2 -> GNAI2 group
GNAI2 group -> NOS1
AGTR1 -> GNAQ group
HAMP -| SLC40A1
Dopamine -> DRD1/DRD5; DRD2/DRD3/DRD4; the complex of DRD1 + DRD2
DRD2/DRD3/DRD4 -> GNAI2 group
DRD1/DRD5 -> GNB1 group
DRD1 -> GNAQ group
DRD1 --- DRD2
PMCH -> MCHR1/MCHR2
MCHR1/MCHR2 -> GNAQ group; GNAI2 group
OXT -> OXTR
OXTR -> GNAQ group
AVP -> AVPR1A/AVPR1B; AVPR2
AVPR2 -> GNAQ group
AVPR1A/AVPR1B -> GNB1 group
IGF1/IGF2 -> IGF1R
IGF1R -> IRS1/IRS2/IRS4
IRS1/IRS2/IRS4 -> PIK3CD group (PIK3CD, PIK3CB, PIK3CA, PIK3R2, PIK3R3, PIK3R1)
INS -> INSR
INSR -> IRS1/IRS2/IRS4
GCG -> GCGR
GCGR -> GNB1 group; GNAQ group
PDYN -> OPRD1 group (OPRD1, OPRK1, OPRM1, OPRL1)
OPRD1 group -> GNAQ group; GNAI2 group
TSHB/CGA -> TSHR
TSHR -> GNB1 group; GNAQ group
105590745 [GH]/105590746 [GH]/105590765 [GH] -> GHR
GHR -> JAK2
JAK2 -> STAT5A/STAT5B
beta-Endorphin -> OPRD1 group
IAPP -> CALCR group (CALCR, RAMP1, RAMP2, RAMP3)
CALCR group -> GNB1 group
EPO -> EPOR
EPOR -> JAK2
GHRL -> GHSR
GHSR -> GNB1 group; GNAQ group
FSHB/CGA -> FSHR
FSHR -> GNB1 group
3',5'-Cyclic AMP -> RAPGEF3/RAPGEF4
LHB/CGA -> LHCGR
LHCGR -> GNB1 group; GNAQ group
alpha-Melanotropin/beta-Melanotropin/gamma-Melanotropin -> MC1R group (MC1R, MC2R, MC3R, MC4R, MC5R)
MC1R group -> GNB1 group; GNAI2 group; GNAQ group
Corticotropin -> MC1R group
GAST -> CCKBR
CCKBR -> GNAQ group; GNA12 group (GNA12, GNA13, GNB1, GNB2, GNB3, GNB4, GNB5, GNG2, GNG3, GNG5, GNG11, GNG12, GNGT1, GNGT2, 105581531 [GNG11], 105601524 [GNG12])
GNA12 group -> RHOA
GUCA2A/GUCA2B -> GUCY2C
GUCY2C -> 3',5'-Cyclic GMP
CCK -> CCKAR/CCKBR
CCKAR/CCKBR -> GNAQ group; GNA12 group
GIP -> GIPR
GIPR -> GNB1 group
PRL -> PRLR
PRLR -> JAK2
JAK2 -> STAT3/STAT5A/STAT5B
Triiodothyronine -> THRA/THRB
VIP -> VIPR1/VIPR2
VIPR1/VIPR2 -> GNB1 group; GNAI2 group; GNAQ group
Glucagon-like peptide 1 -> GLP1R
GLP1R -> GNB1 group; GNAQ group
CALCA/CALCB -> CALCR
CALCR -> GNB1 group; GNAI2 group; GNAQ group
Triiodothyronine -> ITGAV/ITGB3
ITGAV/ITGB3 -> PLCB2 group; SRC
Thyroxine -> ITGAV/ITGB3
Calcitonin gene-related peptide 1/Calcitonin gene-related peptide 2 -> CALCR
MLN -> MLNR
AMH -> AMHR2
AMHR2 -> SMAD1/SMAD5/SMAD9
AMHR2 --- ACVR1/BMPR1A/BMPR1B
SMAD1/SMAD5/SMAD9 -> SMAD4
Estradiol-17beta -> ESR1/ESR2; GPER1
GPER1 -> GNB1 group
ESR1/ESR2 -> SRC
SRC -> PIK3CD group
PTH -> PTH1R
PTH1R -> GNAQ group; GNB1 group
PTHLH -> PTH1R
ADIPOQ -> ADIPOR1/ADIPOR2
ADIPOR1/ADIPOR2 -> APPL1
APPL1 -> STK11
LEP -> LEPR
LEPR -> JAK2
THPO -> MPL
MPL -> JAK2

## Genes
PIK3CD (105580892): phosphatidylinositol 4,5-bisphosphate 3-kinase catalytic subunit delta isoform isoform X1 [K00922; EC 2.7.1.153]
PIK3CB (105586383): phosphatidylinositol 4,5-bisphosphate 3-kinase catalytic subunit beta isoform isoform X1 [K00922; EC 2.7.1.153]
PIK3CA (105597716): LOW QUALITY PROTEIN: phosphatidylinositol 4,5-bisphosphate 3-kinase catalytic subunit alpha isoform [K00922; EC 2.7.1.153]
DIO1 (105596015): LOW QUALITY PROTEIN: type I iodothyronine deiodinase [K01562; EC 1.21.99.4]
PIK3R2 (105571321): phosphatidylinositol 3-kinase regulatory subunit beta [K02649]
PIK3R3 (105594576): phosphatidylinositol 3-kinase regulatory subunit gamma isoform X1 [K02649]
PIK3R1 (105599262): phosphatidylinositol 3-kinase regulatory subunit alpha isoform X1 [K02649]
ADRA1A (105579179): alpha-1A adrenergic receptor isoform X1 [K04135]
ADRA1B (105581580): alpha-1B adrenergic receptor [K04136]
ADRA1D (105582123): alpha-1D adrenergic receptor [K04137]
ADRA2A (105577899): alpha-2A adrenergic receptor [K04138]
ADRA2B (105583722): alpha-2B adrenergic receptor [K04139]
ADRA2C (105585526): alpha-2C adrenergic receptor [K04140]
ADRB1 (105577918): beta-1 adrenergic receptor [K04141]
ADRB2 (105589856): beta-2 adrenergic receptor [K04142]
ADRB3 (105590787): beta-3 adrenergic receptor [K04143]
DRD1 (105581684): D(1A) dopamine receptor [K04144]
DRD2 (105588670): D(2) dopamine receptor isoform X1 [K04145]
DRD3 (105596287): D(3) dopamine receptor [K04146]
DRD4 (105577204): D(4) dopamine receptor [K04147]
AGTR1 (105587504): type-1 angiotensin II receptor isoform X1 [K04166]
AGTR2 (105598411): type-2 angiotensin II receptor [K04167]
CCKAR (105578976): cholecystokinin receptor type A [K04194]
CCKBR (105575058): gastrin/cholecystokinin type B receptor isoform X1 [K04195]
MC1R (105595743): melanocyte-stimulating hormone receptor [K04199]
MC2R (105598919): adrenocorticotropic hormone receptor [K04200]
MC3R (105585356): melanocortin receptor 3 [K04201]
MC4R (105589987): melanocortin receptor 4 [K04202]
MC5R (105598920): melanocortin receptor 5 [K04203]
OPRD1 (105594868): delta-type opioid receptor [K04213]
OPRK1 (105592132): kappa-type opioid receptor isoform X1 [K04214]
OPRM1 (105588864): mu-type opioid receptor isoform X1 [K04215]
OPRL1 (105592288): nociceptin receptor [K04216]
SSTR1 (105589092): somatostatin receptor type 1 [K04217]
SSTR2 (105577782): somatostatin receptor type 2 [K04218]
SSTR3 (105575820): somatostatin receptor type 3 [K04219]
SSTR4 (105581991): somatostatin receptor type 4 [K04220]
SSTR5 (105574113): somatostatin receptor type 5 [K04221]
AVPR1A (105600547): vasopressin V1a receptor [K04226]
AVPR1B (105576573): vasopressin V1b receptor [K04227]
AVPR2 (105598724): vasopressin V2 receptor isoform X1 [K04228]
OXTR (105585741): oxytocin receptor [K04229]
HCRTR1 (105595098): orexin receptor type 1 [K04238]
HCRTR2 (105590090): orexin receptor type 2 isoform X1 [K04239]
GPER1 (105571771): G-protein coupled estrogen receptor 1 [K04246]
FSHR (105590624): follicle-stimulating hormone receptor isoform X1 [K04247]
LHCGR (105590623): lutropin-choriogonadotropic hormone receptor [K04248]
TSHR (105590920): thyrotropin receptor isoform X1 [K04249]
GNRHR2 (105592861): LOW QUALITY PROTEIN: gonadotropin-releasing hormone II receptor-like [K04280]
GNRHR (105596089): gonadotropin-releasing hormone receptor isoform X1 [K04280]
TRHR (105584508): thyrotropin-releasing hormone receptor [K04282]
GHSR (105586080): growth hormone secretagogue receptor type 1 [K04284]
PRLHR (105577962): prolactin-releasing peptide receptor [K04314]
MCHR1 (105572615): melanin-concentrating hormone receptor 1 [K04320]
PRKACG (105584148): cAMP-dependent protein kinase catalytic subunit gamma [K04345; EC 2.7.11.11]
PRKACB (105593561): cAMP-dependent protein kinase catalytic subunit beta isoform X1 [K04345; EC 2.7.11.11]
PRKACA (105601580): cAMP-dependent protein kinase catalytic subunit alpha [K04345; EC 2.7.11.11]
GNA12 (105571739): guanine nucleotide-binding protein subunit alpha-12 isoform X1 [K04346]
GNG12 (105595886): guanine nucleotide-binding protein G(I)/G(S)/G(O) subunit gamma-12 [K04347]
105601524: guanine nucleotide-binding protein G(I)/G(S)/G(O) subunit gamma-12 [K04347]
RAPGEF4 (105579810): rap guanine nucleotide exchange factor 4 isoform X1 [K04351]
JAK2 (105584100): tyrosine-protein kinase JAK2 isoform X1 [K04447; EC 2.7.10.2]
SMAD4 (105592487): mothers against decapentaplegic homolog 4 isoform X1 [K04501]
RHOA (105573691): transforming protein RhoA [K04513]
INS (105577261): insulin [K04526]
INSR (105589163): LOW QUALITY PROTEIN: insulin receptor [K04527; EC 2.7.10.1]
GNAO1 (105588486): guanine nucleotide-binding protein G(o) subunit alpha isoform X1 [K04534]
GNB1 (105594434): guanine nucleotide-binding protein G(I)/G(S)/G(T) subunit beta-1 [K04536]
GNB2 (105584442): guanine nucleotide-binding protein G(I)/G(S)/G(T) subunit beta-2 [K04537]
GNB4 (105597720): guanine nucleotide-binding protein subunit beta-4 [K04538]
GNB5 (105601141): guanine nucleotide-binding protein subunit beta-5 [K04539]
GNG3 (105577543): guanine nucleotide-binding protein G(I)/G(S)/G(O) subunit gamma-3 [K04540]
GNG5 (105580742): guanine nucleotide-binding protein G(I)/G(S)/G(O) subunit gamma-5 [K04542]
105581531: guanine nucleotide-binding protein G(I)/G(S)/G(O) subunit gamma-11 [K04546]
GNG11 (105592180): LOW QUALITY PROTEIN: guanine nucleotide-binding protein G(I)/G(S)/G(O) subunit gamma-11 [K04546]
GNGT1 (105592179): guanine nucleotide-binding protein G(T) subunit gamma-T1 [K04548]
GNGT2 (105579462): guanine nucleotide-binding protein G(I)/G(S)/G(O) subunit gamma-T2 [K04549]
CALCR (105592176): calcitonin receptor isoform X1 [K04576]
CRHR1 (105585760): corticotropin-releasing factor receptor 1 isoform X1 [K04578]
CRHR2 (105596184): corticotropin-releasing factor receptor 2 isoform X1 [K04579]
GIPR (105595156): gastric inhibitory polypeptide receptor [K04580]
GLP1R (105592300): glucagon-like peptide 1 receptor [K04581]
GCGR (105588596): glucagon receptor isoform X1 [K04583]
GHRHR (105596223): growth hormone-releasing hormone receptor isoform X1 [K04584]
PTH1R (105573618): parathyroid hormone/parathyroid hormone-related peptide receptor isoform X1 [K04585]
VIPR1 (105573851): vasoactive intestinal polypeptide receptor 1 isoform X1 [K04589]
VIPR2 (105591472): vasoactive intestinal polypeptide receptor 2 isoform X1 [K04590]
GNAI2 (105573715): guanine nucleotide-binding protein G(i) subunit alpha-2 [K04630]
GNAI1 (105583233): guanine nucleotide-binding protein G(i) subunit alpha-1 [K04630]
GNAI3 (105594342): guanine nucleotide-binding protein G(k) subunit alpha [K04630]
105585318: guanine nucleotide-binding protein G(s) subunit alpha [K04632]
105585319: guanine nucleotide-binding protein G(s) subunit alpha [K04632]
GNAQ (105584209): guanine nucleotide-binding protein G(q) subunit alpha [K04634]
GNA11 (105591769): guanine nucleotide-binding protein subunit alpha-11 [K04635]
GNA14 (105584208): guanine nucleotide-binding protein subunit alpha-14 [K04636]
GNA15 (105591770): guanine nucleotide-binding protein subunit alpha-15 [K04637]
GNA13 (105573047): guanine nucleotide-binding protein subunit alpha-13 isoform X1 [K04639]
AMH (105591746): muellerian-inhibiting factor [K04665]
AMHR2 (105580270): anti-Muellerian hormone type-2 receptor isoform X1 [K04672; EC 2.7.11.30]
BMPR1A (105593672): bone morphogenetic protein receptor type-1A [K04673; EC 2.7.11.30]
ACVR1 (105576010): activin receptor type-1 [K04675; EC 2.7.11.30]
SMAD1 (105580754): mothers against decapentaplegic homolog 1 [K04676]
STAT3 (105579724): signal transducer and activator of transcription 3 [K04692]
MCHR2 (105588933): melanin-concentrating hormone receptor 2 isoform X1 [K05054]
LEPR (105595911): leptin receptor isoform X1 [K05062]
EPOR (105601484): erythropoietin receptor [K05079]
GHR (105583480): growth hormone receptor isoform X1 [K05080]
PRLR (105583415): prolactin receptor [K05081]
MPL (105594640): thrombopoietin receptor isoform X1 [K05082]
IGF1R (105594004): insulin-like growth factor 1 receptor isoform X1 [K05087; EC 2.7.10.1]
CCK (105573856): cholecystokinin [K05226]
POMC (105578520): pro-opiomelanocortin [K05228]
PMCH (105573310): pro-melanin-concentrating hormone [K05229]
SST (105575206): somatostatin [K05237]
AVP (105582406): vasopressin-neurophysin 2-copeptin [K05242]
OXT (105582154): oxytocin-neurophysin 1 [K05243]
HCRT (105579665): hypocretin (orexin) neuropeptide [K05246]
FSHB (105586751): follitropin subunit beta [K05250]
TSHB (105596339): thyrotropin subunit beta [K05251]
GNRH1 (105579193): progonadoliberin-1 isoform X1 [K05252]
GNRH2 (105582156): progonadoliberin-2 isoform X1 [K05252]
TRH (105585837): thyrotropin-releasing hormone [K05253]
GHRL (105585781): ghrelin [K05254]
CRH (105585217): corticoliberin [K05256]
UCN2 (105573659): urocortin 2/3 [K05257]
UCN3 (105597441): urocortin 2/3 [K05257]
GIP (105579469): gastric inhibitory polypeptide [K05258]
GCG (105576047): glucagon [K05259]
GHRH (105582357): growth hormone-releasing hormone [K05260]
PTH (105595713): parathyroid hormone [K05261]
VIP (105588857): vasoactive intestinal peptide [K05264]
MLN (105593219): motilin [K05265]
MLNR (105587756): motilin receptor [K05266]
LEP (105598538): leptin [K05424]
EPO (105584446): erythropoietin isoform X1 [K05437]
105590745: growth hormone [K05438]
105590746: growth hormone [K05438]
105590765: growth hormone [K05438]
PRL (105572608): prolactin isoform X1 [K05439]
IGF1 (105573305): insulin-like growth factor I isoform X1 [K05459]
THRA (105579570): thyroid hormone receptor alpha [K05547]
SRC (105582359): proto-oncogene tyrosine-protein kinase Src isoform X1 [K05704; EC 2.7.10.2]
DRD5 (105579066): D(1B) dopamine receptor [K05840]
PLCB2 (105574260): 1-phosphatidylinositol 4,5-bisphosphate phosphodiesterase beta-2 [K05858; EC 3.1.4.11]
PLCB3 (105577494): 1-phosphatidylinositol 4,5-bisphosphate phosphodiesterase beta-3 isoform X1 [K05858; EC 3.1.4.11]
PLCB4 (105582089): 1-phosphatidylinositol 4,5-bisphosphate phosphodiesterase beta-4 isoform X1 [K05858; EC 3.1.4.11]
PLCB1 (105582092): 1-phosphatidylinositol 4,5-bisphosphate phosphodiesterase beta-1 [K05858; EC 3.1.4.11]
ITGAV (105579920): integrin alpha-V isoform X1 [K06487]
ITGB3 (105590709): integrin beta-3 isoform X1 [K06493]
THPO (105573967): thrombopoietin isoform X1 [K06854]
IRS2 (105584904): insulin receptor substrate 2 [K07187]
ADIPOQ (105575219): adiponectin [K07296]
ADIPOR1 (105575699): adiponectin receptor protein 1 isoform X1 [K07297]
ADIPOR2 (105582962): adiponectin receptor protein 2 [K07297]
STK11 (105591707): serine/threonine-protein kinase STK11 isoform X1 [K07298; EC 2.7.11.1]
PRKG1 (105587190): cGMP-dependent protein kinase 1 isoform X1 [K07376; EC 2.7.11.12]
GNB3 (105583036): guanine nucleotide-binding protein G(I)/G(S)/G(T) subunit beta-3 [K07825]
GNG2 (105586615): guanine nucleotide-binding protein G(I)/G(S)/G(O) subunit gamma-2 [K07826]
RAPGEF3 (105580438): rap guanine nucleotide exchange factor 3 isoform X1 [K08014]
IAPP (105585070): islet amyloid polypeptide [K08039]
ADCY1 (105588320): adenylate cyclase type 1 [K08041; EC 4.6.1.1]
ADCY2 (105585972): adenylate cyclase type 2 isoform X1 [K08042; EC 4.6.1.1]
ADCY3 (105578529): adenylate cyclase type 3 isoform X1 [K08043; EC 4.6.1.1]
ADCY4 (105600225): adenylate cyclase type 4 isoform X1 [K08044; EC 4.6.1.1]
ADCY5 (105589787): adenylate cyclase type 5 isoform X1 [K08045; EC 4.6.1.1]
ADCY6 (105580404): adenylate cyclase type 6 isoform X1 [K08046; EC 4.6.1.1]
ADCY7 (105588901): adenylate cyclase type 7 isoform X1 [K08047; EC 4.6.1.1]
ADCY8 (105588369): adenylate cyclase type 8 isoform X1 [K08048; EC 4.6.1.1]
ADCY9 (105572097): adenylate cyclase type 9 isoform X1 [K08049; EC 4.6.1.1]
SLC16A10 (105581378): MFS transporter, MCT family, solute carrier family 16 (monocarboxylic acid transporters), member 10 [K08187]
SLC16A2 (105575621): MFS transporter, MCT family, solute carrier family 16 (monocarboxylic acid transporters), member 2 [K08231]
THRB (105578283): thyroid hormone receptor beta [K08362]
RAMP1 (105578013): receptor activity-modifying protein 1 isoform X1 [K08447]
RAMP2 (105579685): receptor activity-modifying protein 2 [K08448]
RAMP3 (105596890): receptor activity-modifying protein 3 [K08449]
LHB (105595269): lutropin subunit beta isoform X1 [K08521]
CGA (105589009): glycoprotein hormones alpha chain [K08522]
ESR1 (105588850): estrogen receptor alpha [K08550]
ESR2 (105582825): estrogen receptor beta [K08551]
APPL1 (105585610): DCC-interacting protein 13-alpha isoform X1 [K08733]
SLCO1C1 (105585074): solute carrier organic anion transporter family, member 1C [K08747]
AGT (105574840): angiotensinogen [K09821]
STAT5A (105579667): signal transducer and activator of transcription 5A [K11223]
STAT5B (105579668): signal transducer and activator of transcription 5B isoform X1 [K11224]
GUCY2C (105585122): heat-stable enterotoxin receptor [K12320; EC 4.6.1.2]
NPR1 (105593468): atrial natriuretic peptide receptor 1 isoform X1 [K12323; EC 4.6.1.2]
NPR2 (105598126): atrial natriuretic peptide receptor 2 isoform X1 [K12324; EC 4.6.1.2]
NPR3 (105585013): atrial natriuretic peptide clearance receptor [K12325]
CALCA (105595725): calcitonin [K12332]
CALCB (105595727): calcitonin [K12332]
NPPA (105580855): natriuretic peptides A [K12334]
NPPB (105580854): natriuretic peptide B [K12335]
NPPC (105591615): C-type natriuretic peptide [K12336]
NOS1 (105592744): LOW QUALITY PROTEIN: nitric oxide synthase, brain [K13240; EC 1.14.13.39]
BMPR1B (105572359): bone morphogenetic protein receptor type-1B isoform X1 [K13578; EC 2.7.11.30]
GAST (105579646): gastrin [K13768]
IGF2 (105577264): insulin-like growth factor II isoform X1 [K13769]
SLC40A1 (105579937): solute carrier family 40 (iron-regulated transporter), member 1 [K14685]
HEPH (105586161): hephaestin isoform X1 [K14735; EC 1.16.3.1]
HEPHL1 (105594137): hephaestin-like protein 1 isoform X1 [K14735; EC 1.16.3.1]
PDYN (105582173): proenkephalin B (prodynorphin) [K15840]
IRS1 (105586974): insulin receptor substrate 1 [K16172]
SMAD5 (105599809): mothers against decapentaplegic homolog 5 [K16790]
SMAD9 (105587863): mothers against decapentaplegic homolog 9 isoform X1 [K16791]
IRS4 (105598463): insulin receptor substrate 4 isoform X1 [K17446]
DIO2 (105590919): LOW QUALITY PROTEIN: type II iodothyronine deiodinase [K17904; EC 1.21.99.4]
PRKG2 (105576820): cGMP-dependent protein kinase 2 isoform X1 [K19477; EC 2.7.11.12]
PTHLH (105601555): parathyroid hormone-related hormone [K22608]
HAMP (105578167): hepcidin [K23106]
UCN (105578466): urocortin [K23142]
GUCA2A (105594674): guanylate cyclase activator 2 [K25556]
GUCA2B (105594675): guanylate cyclase activator 2 [K25556]
